RNA biosynthesis > RNA polymerase II-dependent transcription > transcription co-activation > SAGA complex > DUB histone deubiquitinating module
Physcomitrium patens, MapMan bin assignment (PLAZA 5.0)

Identifier: 15.3.4.3.2
Parent bin: RNA biosynthesis > RNA polymerase II-dependent transcription > transcription co-activation > SAGA complex
Child terms with annotated genes: RNA biosynthesis > RNA polymerase II-dependent transcription > transcription co-activation > SAGA complex > DUB histone deubiquitinating module > component SGF11 (3); RNA biosynthesis > RNA polymerase II-dependent transcription > transcription co-activation > SAGA complex > DUB histone deubiquitinating module > component UBP22 (1); RNA biosynthesis > RNA polymerase II-dependent transcription > transcription co-activation > SAGA complex > DUB histone deubiquitinating module > component SUS1/ENY2 (3)

RNA biosynthesis > RNA polymerase II-dependent transcription > transcription co-activation > SAGA complex > DUB histone deubiquitinating module > component SGF11 (3):
- Pp3c4_14820
- LOC112285231 (uncharacterized LOC112285231)
- Pp3c11_11530

RNA biosynthesis > RNA polymerase II-dependent transcription > transcription co-activation > SAGA complex > DUB histone deubiquitinating module > component UBP22 (1):
- LOC112284280 (ubiquitin C-terminal hydrolase 22)

RNA biosynthesis > RNA polymerase II-dependent transcription > transcription co-activation > SAGA complex > DUB histone deubiquitinating module > component SUS1/ENY2 (3):
LOC112281742, Pp3c8_2660, LOC112289454
